Adenosylcobalamin biosynthesis in Halococcus morrhuae DSM 1307

Class: Cofactor biosynthesis. Proteins placed by automatic annotation (unreviewed entries).

Sub-pathway: adenosylcobalamin from cob(II)yrinate a,c-diamide
Step 7 of 7: adenosylcobinamide-GDP ribazoletransferase (EC 2.7.8.26). Genes: cobS (C448_07602, M0MLS4)
  alpha-ribazole + adenosylcob(III)inamide-GDP = adenosylcob(III)alamin + GMP + H(+) [RHEA:16049]
  alpha-ribazole 5'-phosphate + adenosylcob(III)inamide-GDP = adenosylcob(III)alamin 5'-phosphate + GMP + H(+) [RHEA:23560]

Not placed at a step:
Other members. Genes: cobD (C448_07607, M0MML4)
